One subsystem of KBase model GCF_000020785.1, a genome-scale metabolic model of Hydrogenobaculum sp. Y04AAS1: 20 reactions and 11 genes.
The model file names no subsystems; reactions are grouped by the subsystem or pathway that their identifiers have in BiGG, VMH, KEGG or MetaCyc, so a group may be only a fragment of its pathway.

- 4 H+ + UroporphyrinogenI <=> 4 CO2 + CoproporphyrinogenI in the cytosol. Uroporphyrinogen I carboxy-lyase (EC 4.1.1.37), encoded by HY04AAS1_RS06060.
- 2 5-Aminolevulinate => 2 H2O + H+ + Porphobilinogen in the cytosol. 5-aminolevulinate hydro-lyase (adding 5-aminolevulinate and cyclizing; porphobilinogen-forming) (EC 4.2.1.24), encoded by HY04AAS1_RS02745.
- H2O + 4 Porphobilinogen => 4 NH3 + Hydroxymethylbilane in the cytosol. porphobilinogen:(4-[2-carboxyethyl]-3-[carboxymethyl]pyrrol-2-yl)methyltransferase (hydrolysing) (EC 2.5.1.61, 4.3.1.8), encoded by HY04AAS1_RS06235.
- Hydroxymethylbilane <=> H2O + UroporphyrinogenIII in the cytosol. Hydroxymethylbilane hydro-lyase(cyclizing) (EC 4.2.1.75), encoded by HY04AAS1_RS03215.
- 4 H+ + UroporphyrinogenIII <=> 4 CO2 + CoproporphyrinogenIII in the cytosol. Uroporphyrinogen-III carboxy-lyase (EC 4.1.1.37), encoded by HY04AAS1_RS06060.
- 2 S-Adenosyl-L-methionine + CoproporphyrinogenIII <=> 2 CO2 + 2 L-Methionine + ProtoporphyrinogenIX + 2 5'-Deoxyadenosine in the cytosol. coproporphyrinogen-III:S-adenosyl-L-methionine oxidoreductase(decarboxylating) (EC 1.3.98.3, 1.3.99.22), encoded by HY04AAS1_RS04435.
- O2 + 2 H+ + CoproporphyrinogenIII <=> 2 H2O + 2 CO2 + ProtoporphyrinogenIX in the cytosol. Coproporphyrinogen:oxygen oxidoreductase(decarboxylating) (EC 1.3.3.3), encoded by HY04AAS1_RS08265.
- 3 O2 + 2 ProtoporphyrinogenIX <=> 6 H2O + 2 Protoporphyrin in the cytosol. Protoporphyrinogen-IX:oxygen oxidoreductase (EC 1.3.3.4), encoded by HY04AAS1_RS05785.
- Protoporphyrin + Fe2+ <=> Heme + 2 H+ in the cytosol. protoheme ferro-lyase (protoporphyrin-forming) (EC 4.99.1.1), encoded by HY04AAS1_RS07600.
- 5-Aminolevulinate <=> L-Glutamate1-semialdehyde in the cytosol. (S)-4-Amino-5-oxopentanoate 4,5-aminomutase (EC 5.4.3.8), encoded by HY04AAS1_RS04030.
- NADPH + H+ + L-Glutamyl-tRNA-Glu <=> NADP + L-Glutamate1-semialdehyde + tRNA-Glu in the cytosol. L-glutamate-semialdehyde: NADP+ oxidoreductase(L-glutamyl-tRNA(Glu)-forming) (EC 1.2.1.70), encoded by HY04AAS1_RS03435.
- ATP + L-Glutamate + tRNA-Glu => PPi + AMP + H+ + L-Glutamyl-tRNA-Glu in the cytosol. L-Glutamate:tRNA(Glu) ligase (AMP-forming) (EC 6.1.1.17, 6.1.1.24), encoded by HY04AAS1_RS03350.
- NAD + Precorrin 2 => NADH + 2 H+ + Sirohydrochlorin in the cytosol. S-Adenosyl-L-methionine:uroporphyrin-III C-methyltransferase (EC 1.3.1.76), no gene assigned.
- Sirohydrochlorin + Fe2+ => 2 H+ + Siroheme in the cytosol. S-Adenosyl-L-methionine:uroporphyrin-III C-methyltransferase (EC 4.99.1.4), no gene assigned.
- ATP + H+ + Cobinamide => Triphosphate + Adenosyl cobinamide in the cytosol. ATP:cobinamide Cobeta-adenosyltransferase (EC 2.5.1.17), no gene assigned.
- ATP + Adenosyl cobinamide => ADP + H+ + Adenosyl cobinamide phosphate in the cytosol. Adenosyl cobinamide kinase (EC 2.7.1.156), no gene assigned.
- GTP + Adenosyl cobinamide phosphate => PPi + H+ + Adenosylcobinamide-GDP in the cytosol. Adenosyl cobinamide phosphate guanyltransferase (EC 2.7.7.62), no gene assigned.
- alpha-Ribazole + Adenosylcobinamide-GDP => H+ + GMP + Calomide in the cytosol. Adenosylcobalamin 5'-phosphate synthase (EC 2.7.8.26), no gene assigned.
- Nicotinate ribonucleotide + Dimethylbenzimidazole => H+ + Niacin + alpha-Ribazole 5'-phosphate in the cytosol. Nicotinate-nucleotide:dimethylbenzimidazole phospho-D-ribosyltransferase (EC 2.4.2.21), no gene assigned.
- H2O + alpha-Ribazole 5'-phosphate => Phosphate + alpha-Ribazole in the cytosol. alpha-ribazole 5-phosphate phosphatase (EC 3.1.3.73), no gene assigned.

Genes: HY04AAS1_RS06060, HY04AAS1_RS06235, HY04AAS1_RS03215, HY04AAS1_RS03350, HY04AAS1_RS02745, HY04AAS1_RS04030, HY04AAS1_RS04435, HY04AAS1_RS08265, HY04AAS1_RS05785, HY04AAS1_RS03435, HY04AAS1_RS07600

Subsystem: Porphyrin and chlorophyll metabolism